A KEGG organism pathway
Organism: Trichosurus vulpecula (common brushtail) (Eukaryotes > Animals > Mammals > other Metatheria)
The steps and any description are KEGG's general ones. This genome's genes are matched to them by orthology.

[Interactions and regulation (reference wiring, genes placed by orthology)]
* RSPO1 group (RSPO1, RSPO2, RSPO3, RSPO4) is linked to LGR4/LGR5/LGR6 (relation type not given).
* RSPO1 group inhibits RNF43 and ZNRF3.
* ZNRF3 inhibits FZD2 group (FZD2, FZD3, FZD4, FZD5, FZD8, FZD6, FZD7, FZD1, FZD10, FZD9).
* FZD2 group acts indirectly on DVL1/DVL3/DVL2.
* DVL1/DVL3/DVL2 inhibits GSK3B.
* DVL1/DVL3/DVL2 binds CSNK2A1/CSNK2A2.
* GSK3B binds FRAT2.
* GSK3B inhibits CTNNB1 by phosphorylation.
* FRAT2 binds DVL1/DVL3/DVL2.
* CTNNB1 activates TCF7 group (TCF7, TCF7L1, TCF7L2, LEF1).
* TCF7 group induces expression of MYC, JUN, FOSL1, CCND1/CCND2/CCND3, PPARD and MMP7.
* RNF43 inhibits FZD2 group.
* PORCN activates WNT2 group (WNT2, WNT2B, WNT4, WNT5A, WNT5B, WNT6, WNT7A, WNT7B, WNT9A, WNT9B, WNT10A, WNT10B, WNT11, WNT16, WNT1).
* WNT2 group activates FZD2 group and LRP6/LRP5.
* LRP6/LRP5 binds FZD2 group.
* CER1 inhibits WNT2 group.
* NOTUM inhibits WNT2 group.
* SFRP1 group (SFRP1, SFRP2, FRZB, SFRP4) inhibits WNT2 group and FZD2 group.
* AXIN1/AXIN2 binds CSNK1E, DVL1/DVL3/DVL2, GSK3B, APC2/APC and CTNNB1.
* APC2/APC binds CTNNB1 and DVL1/DVL3/DVL2.
* PRKACA/PRKACB/118838058 [PKA] binds PSEN1.
* PRKACA/PRKACB/118838058 [PKA] inhibits GSK3B.
* PRKACA/PRKACB/118838058 [PKA] phosphorylates CTNNB1.
* PSEN1 activates CTNNB1.
* LZTS2 inhibits CTNNB1.
* MAP3K7 phosphorylates NLK.
* NLK inhibits TCF7 group by phosphorylation.
* CHD8 inhibits CTNNB1.
* RUVBL1 binds TCF7 group and CTNNB1.
* SMAD4/118831683 [SMAD4] activates TCF7 group.
* CREBBP/EP300 binds TCF7 group.
* WIF1 inhibits WNT2 group.
* DKK1/DKK4/DKK2 inhibits LRP6/LRP5.
* SOST inhibits LRP6/LRP5.
* BAMBI activates LRP6/LRP5 and FZD2 group by binding.
* BAMBI activates DVL1/DVL3/DVL2.
* APCDD1/APCDD1L inhibits WNT2 group and LRP6/LRP5.
* NKD2/NKD1 activates DVL1/DVL3/DVL2.
* NKD2/NKD1 inhibits DVL1/DVL3/DVL2.
* DVL1/DVL3/DVL2 acts indirectly on RAC1 group (RAC1, RAC2, RAC3, 118857595 [RAC1]).
* DVL1/DVL3/DVL2 binds VANGL2/VANGL1 and PRICKLE2/PRICKLE4.
* PRICKLE2/PRICKLE4 binds VANGL2/VANGL1.
* RAC1 group activates MAPK8/MAPK9/MAPK10.
* SENP2 inhibits DVL1/DVL3/DVL2.
* TP53 acts indirectly on SIAH1.
* SIAH1 binds CACYBP and CTNNB1.
* CACYBP binds SKP1.
* SKP1 binds TBL1X/TBL1XR1.
* TBL1X/TBL1XR1 binds APC2/APC.
* TBL1X/TBL1XR1 ubiquitinates CTNNB1.
* APC2/APC binds SKP1.
* BTRC/FBXW11 ubiquitinates CTNNB1.
* BTRC/FBXW11 binds SKP1.
* SKP1 binds CUL1.
* CUL1 binds RBX1.
* CTNNBIP1 inhibits CTNNB1.
* MCC inhibits CCAR2.
* CCAR2 inhibits SIRT1.
* SIRT1 inhibits CTNNB1.
* CTNND2 inhibits TCF7 group.
* DAAM1/DAAM2 binds DVL1/DVL3/DVL2.
* WNT11 activates FZD2 group.
* FZD2 group binds ROR1/ROR2 and RYK.
* INVS binds DVL1/DVL3/DVL2.
* WNT5A/WNT5B activates FZD2 group.
* FZD2 group acts indirectly on PLCB2 group (PLCB2, PLCB1, PLCB4, PLCB3).
* PLCB2 group is linked to CAMK2G group (CAMK2G, CAMK2B, CAMK2A, CAMK2D), PPP3CB group (PPP3CB, PPP3CC, PPP3CA, PPP3R1) and PRKCA/PRKCB/PRKCG via Calcium cation.
* PPP3CB group dephosphorylates NFATC1 group (NFATC1, NFATC2, NFATC3, NFATC4).

[Genes]
* PORCN (118833300): O-palmitoleoyl transferase [K00181; EC 2.3.1.250]
* WNT2 (118851717): wingless-type MMTV integration site family, member 2 [K00182]
* WNT2B (118856739): wingless-type MMTV integration site family, member 2 [K00182]
* WNT4 (118835426): wingless-type MMTV integration site family, member 4 [K00408]
* WNT5A (118831581): wingless-type MMTV integration site family, member 5 [K00444]
* WNT5B (118852083): wingless-type MMTV integration site family, member 5 [K00444]
* WNT6 (118845462): wingless-type MMTV integration site family, member 6 [K00445]
* WNT7A (118831618): wingless-type MMTV integration site family, member 7 [K00572]
* WNT7B (118849996): wingless-type MMTV integration site family, member 7 [K00572]
* WNT9A (118830715): wingless-type MMTV integration site family, member 9 [K01064]
* WNT9B (118849202): wingless-type MMTV integration site family, member 9 [K01064]
* WNT10A (118849183): wingless-type MMTV integration site family, member 10 [K01357]
* WNT10B (118851886): wingless-type MMTV integration site family, member 10 [K01357]
* WNT11 (118839703): wingless-type MMTV integration site family, member 11 [K01384]
* MMP7 (118836777): matrix metalloproteinase-7 (matrilysin, uterine) [K01397; EC 3.4.24.23]
* WNT16 (118852247): wingless-type MMTV integration site family, member 16 [K01558]
* CER1 (118832185): cerberus 1 [K01645]
* WIF1 (118851896): WNT inhibitory factor 1 [K01691]
* APC2 (118827958): (RefSeq) adenomatous polyposis coli protein 2 [K02085]
* APC (118833594): (RefSeq) adenomatous polyposis coli protein [K02085]
* CTNNB1 (118850041): catenin beta 1 [K02105]
* AXIN1 (118831051): (RefSeq) axin-1 isoform X1 [K02157]
* DKK1 (118830350): dickkopf 1/2/4 [K02165]
* DKK4 (118843635): dickkopf 1/2/4 [K02165]
* DKK2 (118855460): dickkopf 1/2/4 [K02165]
* SFRP1 (118840943): secreted frizzled-related protein 1 [K02166]
* SFRP2 (118854460): secreted frizzled-related protein 2 [K02176]
* SFRP4 (118831645): secreted frizzled-related protein 4 [K02185]
* FZD2 (118845521): frizzled 2 [K02235]
* FZD3 (118844306): frizzled 3 [K02329]
* DVL1 (118837868): segment polarity protein dishevelled [K02353]
* DVL3 (118856598): segment polarity protein dishevelled [K02353]
* DVL2 (118858288): segment polarity protein dishevelled [K02353]
* FZD4 (118839680): frizzled 4 [K02354]
* FZD5 (118849067): frizzled 5/8 [K02375]
* FZD8 (118851959): frizzled 5/8 [K02375]
* FZD6 (118834371): frizzled 6 [K02376]
* FZD7 (118848414): frizzled 1/7 [K02432]
* FZD1 (118851931): frizzled 1/7 [K02432]
* TCF7 (118841366): transcription factor 7 [K02620]
* PRKCA (118849188): classical protein kinase C alpha type [K02677; EC 2.7.11.13]
* FZD10 (118834477): frizzled 9/10 [K02842]
* FZD9 (118857315): frizzled 9/10 [K02842]
* LRP6 (118849819): low density lipoprotein receptor-related protein 5/6 [K03068]
* LRP5 (118853296): low density lipoprotein receptor-related protein 5/6 [K03068]
* GSK3B (118838833): glycogen synthase kinase 3 beta [K03083; EC 2.7.11.26]
* SKP1 (118841367): S-phase kinase-associated protein 1 [K03094]
* FRAT2 (118827857): frequently rearranged in advanced T-cell lymphomas 2 [K03096]
* CSNK2A1 (118841564): casein kinase II subunit alpha [K03097; EC 2.7.11.1]
* CSNK2A2 (118843003): casein kinase II subunit alpha [K03097; EC 2.7.11.1]
* WNT1 (118849719): wingless-type MMTV integration site family, member 1 [K03209]
* NKD2 (118834199): naked cuticle [K03213]
* NKD1 (118841053): naked cuticle [K03213]
* SENP2 (118856222): sentrin-specific protease 2 (axin associating molecule) [K03345; EC 3.4.22.68]
* CUL1 (118850250): cullin 1 [K03347]
* BTRC (118828271): F-box and WD-40 domain protein 1/11 [K03362]
* FBXW11 (118843006): F-box and WD-40 domain protein 1/11 [K03362]
* RBX1 (118852353): E3 ubiquitin-protein ligase RBX1 [K03868; EC 2.3.2.32]
* LGR5 (118852050): leucine-rich repeat-containing G protein-coupled receptor 5 [K04308]
* LGR4 (118853024): leucine-rich repeat-containing G protein-coupled receptor 4 [K04309]
* 118838058: protein kinase A [K04345; EC 2.7.11.11]
* PRKACA (118847966): protein kinase A [K04345; EC 2.7.11.11]
* PRKACB (118848983): protein kinase A [K04345; EC 2.7.11.11]
* PPP3CB (118830262): (RefSeq) serine/threonine-protein phosphatase 2B catalytic subunit beta isoform isoform X1 [K04348; EC 3.1.3.16]
* PPP3CC (118841495): (RefSeq) serine/threonine-protein phosphatase 2B catalytic subunit gamma isoform isoform X1 [K04348; EC 3.1.3.16]
* PPP3CA (118852891): (RefSeq) serine/threonine-protein phosphatase 2B catalytic subunit alpha isoform isoform X1 [K04348; EC 3.1.3.16]
* MYC (118847548): Myc proto-oncogene protein [K04377]
* AXIN2 (118848615): axin 2 [K04385]
* RAC1 (118834000): Ras-related C3 botulinum toxin substrate 1 [K04392]
* 118857595: Ras-related C3 botulinum toxin substrate 1 [K04392]
* MAP3K7 (118856646): mitogen-activated protein kinase kinase kinase 7 [K04427; EC 2.7.11.25]
* MAPK8 (118828245): mitogen-activated protein kinase 8/9/10 (c-Jun N-terminal kinase) [K04440; EC 2.7.11.24]
* MAPK9 (118844016): mitogen-activated protein kinase 8/9/10 (c-Jun N-terminal kinase) [K04440; EC 2.7.11.24]
* MAPK10 (118852741): mitogen-activated protein kinase 8/9/10 (c-Jun N-terminal kinase) [K04440; EC 2.7.11.24]
* NFATC1 (118852739): nuclear factor of activated T-cells, cytoplasmic 1 [K04446]
* JUN (118848940): transcription factor AP-1 [K04448]
* TP53 (118856593): tumor protein p53 [K04451]
* NLK (118857230): nemo like kinase [K04468; EC 2.7.11.24]
* TCF7L1 (118844387): transcription factor 7-like 1 [K04490]
* TCF7L2 (118828293): transcription factor 7-like 2 [K04491]
* LEF1 (118855312): lymphoid enhancer-binding factor 1 [K04492]
* CTNNBIP1 (118839174): beta-catenin-interacting protein 1 (inhibitor of beta-catenin and Tcf-4) [K04493]
* CHD8 (118828182): chromodomain helicase DNA binding protein 8 [K04494; EC 5.6.2.-]
* CREBBP (118831926): E1A/CREB-binding protein [K04498; EC 2.3.1.48]
* EP300 (118850020): E1A/CREB-binding protein [K04498; EC 2.3.1.48]
* RUVBL1 (118830891): RuvB-like protein 1 [K04499; EC 5.6.2.4]
* 118831683: mothers against decapentaplegic homolog 4 [K04501]
* SMAD4 (118853504): mothers against decapentaplegic homolog 4 [K04501]
* FOSL1 (118853582): fos-like antigen 1 [K04502]
* CCND1 (118852949): G1/S-specific cyclin-D1 [K04503]
* PPARD (118857214): peroxisome proliferator-activated receptor delta [K04504]
* PSEN1 (118828181): presenilin 1 [K04505; EC 3.4.23.-]
* SIAH1 (118843843): E3 ubiquitin-protein ligase SIAH1 [K04506; EC 2.3.2.27]
* CACYBP (118846262): calcyclin binding protein [K04507]
* TBL1X (118837375): transducin (beta)-like 1 [K04508]
* TBL1XR1 (118845649): transducin (beta)-like 1 [K04508]
* VANGL2 (118849052): vang-like [K04510]
* VANGL1 (118855926): vang-like [K04510]
* PRICKLE2 (118832305): prickle [K04511]
* PRICKLE4 (118858130): prickle [K04511]
* DAAM1 (118828030): dishevelled associated activator of morphogenesis [K04512]
* DAAM2 (118856683): dishevelled associated activator of morphogenesis [K04512]
* CAMK2G (118828014): calcium/calmodulin-dependent protein kinase (CaM kinase) II [K04515; EC 2.7.11.17]
* CAMK2B (118841496): calcium/calmodulin-dependent protein kinase (CaM kinase) II [K04515; EC 2.7.11.17]
* CAMK2A (118844613): calcium/calmodulin-dependent protein kinase (CaM kinase) II [K04515; EC 2.7.11.17]
* CAMK2D (118854006): calcium/calmodulin-dependent protein kinase (CaM kinase) II [K04515; EC 2.7.11.17]
* CELSR1 (118851401): cadherin EGF LAG seven-pass G-type receptor 1 [K04600]
* CELSR2 (118857301): cadherin EGF LAG seven-pass G-type receptor 2 [K04601]
* CELSR3 (118832222): cadherin EGF LAG seven-pass G-type receptor 3 [K04602]
* ROR1 (118846083): receptor tyrosine kinase-like orphan receptor 1 [K05122; EC 2.7.10.1]
* ROR2 (118832362): receptor tyrosine kinase-like orphan receptor 2 [K05123; EC 2.7.10.1]
* RYK (118839166): RYK receptor-like tyrosine kinase [K05128; EC 2.7.10.1]
* PLCB2 (118828622): phosphatidylinositol phospholipase C, beta [K05858; EC 3.1.4.11]
* PLCB1 (118841591): phosphatidylinositol phospholipase C, beta [K05858; EC 3.1.4.11]
* PLCB4 (118843823): phosphatidylinositol phospholipase C, beta [K05858; EC 3.1.4.11]
* PLCB3 (118853803): phosphatidylinositol phospholipase C, beta [K05858; EC 3.1.4.11]
* PPP3R1 (118843646): (RefSeq) calcineurin subunit B type 1 [K06268]
* RAC2 (118850340): Ras-related C3 botulinum toxin substrate 2 [K07860]
* RAC3 (118846319): Ras-related C3 botulinum toxin substrate 3 [K07861]
* LGR6 (118848023): leucine-rich repeat-containing G protein-coupled receptor 6 [K08399]
* CSNK1E (118850619): casein kinase 1, epsilon [K08960; EC 2.7.11.1]
* CCND2 (118851637): G1/S-specific cyclin-D2 [K10151]
* CCND3 (118856206): G1/S-specific cyclin-D3 [K10152]
* BAMBI (118851456): BMP and activin membrane-bound inhibitor [K10162]
* SIRT1 (118830255): NAD-dependent protein deacetylase sirtuin-1 [K11411; EC 2.3.1.286]
* RNF43 (118848120): E3 ubiquitin-protein ligase RNF43 [K15694; EC 2.3.2.27]
* ZNRF3 (118829309): E3 ubiquitin-protein ligase ZNRF3 [K16273; EC 2.3.2.27]
* SOST (118845542): sclerostin [K16834]
* NFATC2 (118844885): nuclear factor of activated T-cells, cytoplasmic 2 [K17332]
* NFATC3 (118841355): nuclear factor of activated T-cells, cytoplasmic 3 [K17333]
* NFATC4 (118828809): nuclear factor of activated T-cells, cytoplasmic 4 [K17334]
* ROCK2 (118842885): Rho-associated protein kinase 2 [K17388; EC 2.7.11.39]
* RSPO1 (118838546): R-spondin 1 [K19471]
* INVS (118830734): inversin [K19626]
* PRKCB (118831716): classical protein kinase C beta type [K19662; EC 2.7.11.13]
* PRKCG (118839200): classical protein kinase C gamma type [K19663; EC 2.7.11.13]
* NOTUM (118847959): O-palmitoleoyl-L-serine hydrolase [K19882; EC 3.1.1.98]
* ANKRD6 (118856802): ankyrin repeat domain-containing protein 6 [K21435]
* CCN4 (118834176): CCN family member 4 [K22471]
* RSPO2 (118833825): R-spondin 2 [K23097]
* RSPO3 (118857657): R-spondin 3 [K23098]
* RSPO4 (118842173): R-spondin 4 [K23099]
* CBY1 (118850792): protein chibby 1 [K23402]
* CTNND2 (118838205): catenin delta-2 [K23491]
* SMAD3 (118830096): mothers against decapentaplegic homolog 3 [K23605]
* FRZB (118838442): secreted frizzled-related protein 3 [K25481]
* CCDC88C (118829910): protein Daple [K25811]
* APCDD1 (118833712): protein APCDD1 [K25812]
* APCDD1L (118844013): protein APCDD1 [K25812]
* CCAR2 (118843377): cell cycle and apoptosis regulator protein 2 [K25816]
* LZTS2 (118829240): leucine zipper putative tumor suppressor 2 [K26471]
* MCC (118830742): colorectal mutant cancer protein [K26734]

The pathway described above: Wnt signaling pathway - Trichosurus vulpecula (common brushtail)
KEGG pathway tvp04310
Class: Environmental Information Processing > Signal transduction
